A KEGG organism pathway
Organism: Hahella aquimaris (Prokaryotes > Bacteria > other Gammaproteobacteria > Hahella)
The steps and any description are KEGG's general ones. This genome's genes are matched to them by orthology.

Reaction sequence 1
1) D-Glucose 1-phosphate => dTDP-glucose. dTTP + D-Glucose 1-phosphate <=> Diphosphate + dTDP-glucose (R02328, EC 2.7.7.24). Catalysed by glucose-1-phosphate thymidylyltransferase: rfbA (O5O45_05995).
2) dTDP-glucose => dTDP-4-oxo-6-deoxy-D-glucose. dTDP-glucose <=> dTDP-4-oxo-6-deoxy-D-glucose + H2O (R06513, EC 4.2.1.46). Catalysed by dTDP-glucose 4,6-dehydratase: rfbB (O5O45_05990).
3) dTDP-4-oxo-6-deoxy-D-glucose <=> dTDP-4-dehydro-beta-L-rhamnose (R06514, EC 5.1.3.13). Catalysed by dTDP-4-dehydrorhamnose 3,5-epimerase: rfbC (O5O45_06000).
4) dTDP-4-dehydro-beta-L-rhamnose => dTDP-L-rhamnose. dTDP-L-rhamnose + NADP+ <=> dTDP-4-dehydro-beta-L-rhamnose + NADPH + H+ (R02777, EC 1.1.1.133). Catalysed by dTDP-4-dehydrorhamnose reductase: rfbD (O5O45_06005), O5O45_17770, O5O45_24155.

Reaction sequence 2
1) UDP-N-acetyl-alpha-D-glucosamine => UDP-2-acetamido-4-dehydro-2,6-dideoxyglucose. UDP-N-acetyl-alpha-D-glucosamine <=> UDP-2-acetamido-4-dehydro-2,6-dideoxyglucose + H2O (R10266, EC 4.2.1.135). Catalysed by UDP-N-acetylglucosamine 4,6-dehydratase: O5O45_05985.
2) UDP-2-acetamido-4-dehydro-2,6-dideoxyglucose => UDP-2-acetamido-2,6-dideoxy-alpha-D-glucose. UDP-2-acetamido-4-dehydro-2,6-dideoxyglucose + NADPH + H+ <=> UDP-2-acetamido-2,6-dideoxy-alpha-D-glucose + NADP+ (R12556, EC 1.1.1.426). Catalysed by UDP-N-acetyl-alpha-D-quinovosamine dehydrogenase: O5O45_05970. Alternatively: UDP-2-acetamido-4-dehydro-2,6-dideoxyglucose + NADH + H+ <=> UDP-2-acetamido-2,6-dideoxy-alpha-D-glucose + NAD+ (R12760, EC 1.1.1.426). Catalysed by UDP-N-acetyl-alpha-D-quinovosamine dehydrogenase: O5O45_05970.

Reaction sequence 3 (genes listed for only part of it)
1) UDP-N-acetyl-alpha-D-glucosamine => UDP-N-acetyl-2-amino-2-deoxy-D-glucuronate. UDP-N-acetyl-alpha-D-glucosamine + 2 NAD+ + H2O <=> UDP-N-acetyl-2-amino-2-deoxy-D-glucuronate + 2 NADH + 2 H+ (R00421, EC 1.1.1.136). Catalysed by UDP-N-acetyl-D-glucosamine/UDP-N-acetyl-D-galactosamine dehydrogenase: tviB (O5O45_13200).
2) UDP-N-acetyl-2-amino-2-deoxy-D-glucuronate => UDP-2-acetamido-2-deoxy-alpha-D-ribo-hex-3-uluronate. UDP-N-acetyl-2-amino-2-deoxy-D-glucuronate + NAD+ <=> UDP-2-acetamido-2-deoxy-alpha-D-ribo-hex-3-uluronate + NADH + H+ (R10140, EC 1.1.1.335). Catalysed by UDP-N-acetyl-2-amino-2-deoxyglucuronate dehydrogenase: O5O45_01625.
3) UDP-2-acetamido-2-deoxy-alpha-D-ribo-hex-3-uluronate => UDP-2-acetamido-3-amino-2,3-dideoxy-alpha-D-glucuronate. UDP-2-acetamido-2-deoxy-alpha-D-ribo-hex-3-uluronate + L-Glutamate <=> UDP-2-acetamido-3-amino-2,3-dideoxy-alpha-D-glucuronate + 2-Oxoglutarate (R10141, EC 2.6.1.98). Catalysed by UDP-2-acetamido-2-deoxy-ribo-hexuluronate aminotransferase: O5O45_01615.
4) UDP-2-acetamido-3-amino-2,3-dideoxy-alpha-D-glucuronate => UDP-2,3-diacetamido-2,3-dideoxy-alpha-D-glucuronate. Acetyl-CoA + UDP-2-acetamido-3-amino-2,3-dideoxy-alpha-D-glucuronate <=> CoA + UDP-2,3-diacetamido-2,3-dideoxy-alpha-D-glucuronate (R10100, EC 2.3.1.201). Catalysed by UDP-2-acetamido-3-amino-2,3-dideoxy-glucuronate N-acetyltransferase: O5O45_01620.
5) UDP-2,3-diacetamido-2,3-dideoxy-alpha-D-glucuronate => UDP-2,3-diacetamido-2,3-dideoxy-alpha-D-mannuronate. Reaction R09600. No gene is listed for this step.

Further reactions
  UDP-2-acetamido-4-dehydro-2,6-dideoxyglucose => UDP-2-acetamido-4-amino-2,4,6-trideoxy-alpha-D-glucose. UDP-2-acetamido-4-amino-2,4,6-trideoxy-alpha-D-glucose + 2-Oxoglutarate <=> UDP-2-acetamido-4-dehydro-2,6-dideoxyglucose + L-Glutamate (R04529, EC 2.6.1.34). Catalysed by UDP-N-acetylbacillosamine transaminase: O5O45_03555.
  UDP-glucose => UDP-glucuronate. UDP-glucose + H2O + 2 NAD+ <=> UDP-glucuronate + 2 NADH + 2 H+ (R00286, EC 1.1.1.22). Catalysed by UDPglucose 6-dehydrogenase: O5O45_03075, O5O45_04260.
  CDP-4-dehydro-6-deoxy-D-glucose => CDP-4-dehydro-3,6-dideoxy-D-glucose. CDP-4-dehydro-3,6-dideoxy-D-glucose + NAD+ + H2O <=> CDP-4-dehydro-6-deoxy-D-glucose + NADH + H+ (R03391, EC 1.17.1.1). Catalysed by CDP-4-dehydro-6-deoxyglucose reductase, E3: O5O45_24020.
  CDP-4-dehydro-6-deoxy-D-glucose => CDP-4-dehydro-3,6-dideoxy-D-glucose. CDP-4-dehydro-3,6-dideoxy-D-glucose + NADP+ + H2O <=> CDP-4-dehydro-6-deoxy-D-glucose + NADPH + H+ (R03392, EC 1.17.1.1). Catalysed by CDP-4-dehydro-6-deoxyglucose reductase, E3: O5O45_24020.
  UDP-N-acetyl-D-galactosamine => UDP-N-acetyl-D-galactosaminuronic acid. UDP-N-acetyl-D-galactosamine + 2 NAD+ + H2O <=> UDP-N-acetyl-D-galactosaminuronic acid + 2 NADH + 2 H+ (R06894, EC 1.1.1.-). Catalysed by UDP-N-acetyl-D-glucosamine/UDP-N-acetyl-D-galactosamine dehydrogenase: tviB.
  D-Mannose 1-phosphate <=> GDP-mannose. GTP + D-Mannose 1-phosphate <=> Diphosphate + GDP-mannose (R00885, EC 2.7.7.13). Catalysed by mannose-1-phosphate guanylyltransferase: O5O45_10450; mannose-1-phosphate guanylyltransferase / mannose-6-phosphate isomerase: O5O45_06015.
  D-Glucose 1-phosphate <=> UDP-glucose. UTP + D-Glucose 1-phosphate <=> Diphosphate + UDP-glucose (R00289, EC 2.7.7.9). Catalysed by UTP--glucose-1-phosphate uridylyltransferase: galU (O5O45_03280).
  N-Acetyl-alpha-D-glucosamine 1-phosphate => UDP-N-acetyl-alpha-D-glucosamine. UTP + N-Acetyl-alpha-D-glucosamine 1-phosphate <=> Diphosphate + UDP-N-acetyl-alpha-D-glucosamine (R00416, EC 2.7.7.23). Catalysed by bifunctional UDP-N-acetylglucosamine pyrophosphorylase / glucosamine-1-phosphate N-acetyltransferase: glmU (O5O45_25455).

Other genes on the map
  galE (O5O45_03070): UDP-glucose 4-epimerase GalE [K01784; EC 5.1.3.2]
  O5O45_13020: SDR family oxidoreductase [K01784; EC 5.1.3.2]
  O5O45_15835: NAD-dependent epimerase/dehydratase family protein [K01784; EC 5.1.3.2]
  O5O45_03250: NAD-dependent epimerase [K08679; EC 5.1.3.6]

Name of this pathway: O-Antigen nucleotide sugar biosynthesis - Hahella aquimaris
KEGG pathway hahh00541
Class: Metabolism > Glycan biosynthesis and metabolism

Modules complete in this genome
  CMP-KDO biosynthesis, ribulose-5P => CMP-KDO (M00063)
  dTDP-L-Rha biosynthesis, Glc-1P => dTDP-L-Rha (M00793)
  GDP-DDmanHep biosynthesis, sedoheptulose-7P => GDP-DDmanHep (M01028)
  UDP-QuiNAc biosynthesis, UDP-GlcNAc => UDP-QuiNAc (M01009)
